MapMan bin: development > unspecified;RNA > regulation of transcription > orphan family
Species: Chlamydomonas reinhardtii
Database: MapMan bin assignment (MapMan 3, JGI v5.5)
Parent bin: development > unspecified;RNA > regulation of transcription

Genes assigned to this bin (1):
- CHLRE_13g576500v5 (uncharacterized protein)
